# Carbohydrate metabolism > plastidial glycolysis > triosephosphate isomerase

Organism: Actinidia chinensis
Source: MapMan bin assignment (PLAZA 5.0)

Genes assigned to this bin (2):
- Actinidia27839
- Actinidia32085

Identifier: 3.12.3
Parent bin: Carbohydrate metabolism > plastidial glycolysis
